# Protein biosynthesis > aminoacyl-tRNA synthetase activities > leucine-tRNA ligase

Organism: Triticum aestivum
Source: MapMan bin assignment (PLAZA 5.0)

Genes assigned to this bin (14):
LOC123051921, LOC123059846, LOC123187800, LOC123181686, LOC123110323, LOC123052467, LOC123068258, LOC123119359, LOC123128519, LOC123077968, LOC123044043, LOC123076824, LOC123060869, TraesCS3B03G0468400

Identifier: 17.2.12
Parent bin: Protein biosynthesis > aminoacyl-tRNA synthetase activities
